Penicillin and cephalosporin biosynthesis - Telluria mixta
KEGG pathway tmj00311
Organism: Telluria mixta (Prokaryotes > Bacteria > Betaproteobacteria > Telluria)
The steps and any description are KEGG's general ones. This genome's genes are matched to them by orthology.
Class: Metabolism > Biosynthesis of other secondary metabolites

[Reactions]
- Penicillin => 6-Aminopenicillanate. Penicillin + H2O <=> Carboxylate + 6-Aminopenicillanate (R02170, EC 3.5.1.11). Catalysed by penicillin G amidase: P0M04_32385.
- Penicillin => Penicilloic acid. Penicillin + H2O <=> Penicilloic acid (R06363, EC 3.5.2.6). Catalysed by beta-lactamase class A: bla (P0M04_25330).
